Organism: Chara braunii
Source: MapMan bin assignment (PLAZA 5.0)

Genes assigned to this bin (2):
- CBR_g103
- CBR_g36888

MapMan bin: Cell wall organisation > hemicellulose > arabinogalactan > modification > beta-1,3-galactosidase (GH43)
Identifier: 21.2.5.2.1
Parent bin: Cell wall organisation > hemicellulose > arabinogalactan > modification
